Organism: Oryza alta
Source: MapMan bin assignment (PLAZA 5.0)

Preprophase microtubule organization (42):
GWHGAZTO005663, GWHGAZTO008500, GWHGAZTO010055, GWHGAZTO013266, GWHGAZTO017186, GWHGAZTO018326, GWHGAZTO019514, GWHGAZTO021426, GWHGAZTO022304, GWHGAZTO024056, GWHGAZTO024641, GWHGAZTO026003, GWHGAZTO027216, GWHGAZTO030380, GWHGAZTO031607, GWHGAZTO032762, GWHGAZTO039398, GWHGAZTO041691, GWHGAZTO041728, GWHGAZTO044915, GWHGAZTO045615, GWHGAZTO050298, GWHGAZTO057989, GWHGAZTO060832, GWHGAZTO062298,
GWHGAZTO062299, GWHGAZTO065270, GWHGAZTO068899, GWHGAZTO069898, GWHGAZTO071184, GWHGAZTO073038, GWHGAZTO073040, GWHGAZTO074740, GWHGAZTO075942, GWHGAZTO077079, GWHGAZTO080066, GWHGAZTO081791, GWHGAZTO088114, GWHGAZTO089413, GWHGAZTO089454, GWHGAZTO092442, GWHGAZTO096799

Formation (45):
GWHGAZTO000228, GWHGAZTO004411, GWHGAZTO090465, GWHGAZTO099245, GWHGAZTO004431, GWHGAZTO022287, GWHGAZTO081495, GWHGAZTO097407, GWHGAZTO076255, GWHGAZTO085702, GWHGAZTO090076, GWHGAZTO018268, GWHGAZTO040827, GWHGAZTO089735, GWHGAZTO042822, GWHGAZTO021867, GWHGAZTO032439, GWHGAZTO056775, GWHGAZTO067877, GWHGAZTO062145, GWHGAZTO036097, GWHGAZTO069954, GWHGAZTO026570, GWHGAZTO076459, GWHGAZTO036813,
GWHGAZTO027192, GWHGAZTO042049, GWHGAZTO073362, GWHGAZTO052855, GWHGAZTO036812, GWHGAZTO085038, GWHGAZTO077055, GWHGAZTO008395, GWHGAZTO056746, GWHGAZTO050963, GWHGAZTO009900, GWHGAZTO000661, GWHGAZTO026338, GWHGAZTO056774, GWHGAZTO036072, GWHGAZTO016085, GWHGAZTO085652, GWHGAZTO036747, GWHGAZTO089258, GWHGAZTO085015

Phragmoplast microtubule organization (22):
GWHGAZTO072978, GWHGAZTO015653, GWHGAZTO061548, GWHGAZTO056783, GWHGAZTO085011, GWHGAZTO088342, GWHGAZTO072124, GWHGAZTO014651, GWHGAZTO045235, GWHGAZTO066547, GWHGAZTO021368, GWHGAZTO045725, GWHGAZTO009235, GWHGAZTO067515, GWHGAZTO050901, GWHGAZTO038260, GWHGAZTO076598, GWHGAZTO026693, GWHGAZTO004436, GWHGAZTO054277, GWHGAZTO087028, GWHGAZTO092754

Phragmoplast disassembly (22):
GWHGAZTO002972, GWHGAZTO003023, GWHGAZTO004421, GWHGAZTO005364, GWHGAZTO009189, GWHGAZTO009543, GWHGAZTO032126, GWHGAZTO036923, GWHGAZTO046096, GWHGAZTO046784, GWHGAZTO048532, GWHGAZTO051149, GWHGAZTO055381, GWHGAZTO055446, GWHGAZTO056759, GWHGAZTO057706, GWHGAZTO061511, GWHGAZTO085814, GWHGAZTO085864, GWHGAZTO093618, GWHGAZTO095113, GWHGAZTO097612

Endoplasmic reticulum (ER) reorganisation (60):
GWHGAZTO003483, GWHGAZTO003484, GWHGAZTO004499, GWHGAZTO004928, GWHGAZTO005249, GWHGAZTO005997, GWHGAZTO012505, GWHGAZTO015776, GWHGAZTO015777, GWHGAZTO017579, GWHGAZTO019618, GWHGAZTO021563, GWHGAZTO021564, GWHGAZTO023849, GWHGAZTO025842, GWHGAZTO026982, GWHGAZTO030543, GWHGAZTO030544, GWHGAZTO031436, GWHGAZTO032030, GWHGAZTO032065, GWHGAZTO033999, GWHGAZTO034782, GWHGAZTO035817, GWHGAZTO036038,
GWHGAZTO038946, GWHGAZTO040522, GWHGAZTO041309, GWHGAZTO041993, GWHGAZTO046017, GWHGAZTO046046, GWHGAZTO053199, GWHGAZTO053986, GWHGAZTO055845, GWHGAZTO056850, GWHGAZTO057251, GWHGAZTO057602, GWHGAZTO058301, GWHGAZTO064571, GWHGAZTO064575, GWHGAZTO064576, GWHGAZTO064578, GWHGAZTO064585, GWHGAZTO067630, GWHGAZTO069272, GWHGAZTO071295, GWHGAZTO073187, GWHGAZTO074091, GWHGAZTO075779, GWHGAZTO076858,
GWHGAZTO078762, GWHGAZTO080194, GWHGAZTO080197, GWHGAZTO081113, GWHGAZTO082937, GWHGAZTO083670, GWHGAZTO084751, GWHGAZTO084978, GWHGAZTO087639, GWHGAZTO089690

MapMan bin: Cell cycle organisation > cytokinesis
Identifier: 13.4
Parent bin: Cell cycle organisation
Child terms with annotated genes: Cell cycle organisation > cytokinesis > preprophase microtubule organization (42); Cell cycle organisation > cytokinesis > cell-plate formation (45); Cell cycle organisation > cytokinesis > phragmoplast microtubule organization (22); Cell cycle organisation > cytokinesis > phragmoplast disassembly (22); Cell cycle organisation > cytokinesis > endoplasmic reticulum (ER) reorganisation (60)
